mannitol degradation II in Paragemmobacter aquarius
Subsystem of Gemmobacter-aquarius (paromita98/RECONSTRUCTION-OF-GENOME-SCALE-METABOLIC-MODEL), a genome-scale metabolic model of Paragemmobacter aquarius. It holds 3 reactions and 1 gene.

1. ATP:D-mannose 6-phosphotransferase, EC 2.7.1.7
   ATP + D-Mannose → H+ + ADP + D-mannose-6-phosphate  (cytosol)
   KEGG R01326; MetaNetX MNXR95795

2. D-mannose-6-phosphate aldose-ketose-isomerase, EC 5.3.1.8
   D-mannose-6-phosphate ⇌ D-fructose-6-phosphate  (cytosol)
   Genes: NZ_CP028919_1_126646_128046
   KEGG R00772; MetaNetX MNXR106679

3. D-mannose-6-phosphate aldose-ketose-isomerase, EC 5.3.1.8
   D-mannose-6-phosphate ⇌ 6-O-phosphonato-beta-D-fructofuranose  (cytosol)
   Genes: NZ_CP028919_1_126646_128046